Oxidative phosphorylation - Thiosulfatimonas sediminis
KEGG pathway tse00190
Organism: Thiosulfatimonas sediminis (Prokaryotes > Bacteria > other Gammaproteobacteria > Thiosulfatimonas)
Genes are placed on KEGG's reference pathway by orthology. The organism may not use every step.
Class: Metabolism > Energy metabolism

[Reactions]
Ubiquinone + NADH + H+ => Ubiquinol + NAD+. Ubiquinone + NADH + H+ + 4 H+ <=> Ubiquinol + NAD+ + 4 H+ (R11945, EC 7.1.1.2). Catalysed by NADH-quinone oxidoreductase subunit A: nuoA (THMIRHAS_17390); NADH-quinone oxidoreductase subunit B: nuoB1 (THMIRHAS_17380); NADH-quinone oxidoreductase subunit C: nuoC (THMIRHAS_17370).

[Modules complete in this genome]
Cytochrome c oxidase, cbb3-type (M00156)
NADH:quinone oxidoreductase, prokaryotes (M00144)
Succinate dehydrogenase, prokaryotes (M00149)
Cytochrome bc1 complex respiratory unit (M00151)
F-type ATPase, prokaryotes and chloroplasts (M00157)
